Bacterial chemotaxis - Halopseudomonas pelagia
KEGG pathway hpeg02030
Organism: Halopseudomonas pelagia (Prokaryotes > Bacteria > other Gammaproteobacteria > Halopseudomonas)
Derived from the reference map by orthology, which does not show that the pathway is active here.
Class: Cellular Processes > Cell motility

Interactions and regulation (reference wiring, genes placed by orthology)
  EAO82_16145 [cheA] activates cheY, EAO82_16140 [cheB]/EAO82_00835 [cheB]/EAO82_02310 [cheBR] and EAO82_14210 [cheV]/EAO82_08165 [cheV] by phosphorylation.
  EAO82_16140 [cheB]/EAO82_00835 [cheB]/EAO82_02310 [cheBR] activates and inhibits EAO82_15120 [mcp] group (EAO82_15120 [mcp], EAO82_16015 [mcp], EAO82_16285 [mcp], EAO82_16290 [mcp], EAO82_16995 [mcp], EAO82_06780 [mcp], EAO82_09150 [mcp], EAO82_09460 [mcp], EAO82_09615 [mcp], EAO82_09805 [mcp], EAO82_09890 [mcp], EAO82_11170 [mcp], EAO82_12355 [mcp], EAO82_00865 [mcp], EAO82_01710 [mcp], EAO82_01830 [mcp]) and EAO82_15575 [aer] by demethylation.
  EAO82_15575 [aer] activates the complex of EAO82_16115 [cheW]/EAO82_16120 [cheW] + EAO82_16145 [cheA].
  EAO82_15120 [mcp] group activates the complex of EAO82_16115 [cheW]/EAO82_16120 [cheW] + EAO82_16145 [cheA].
  cheY acts indirectly on the complex of fliN + fliM + fliG.
  The complex of fliN + fliM + fliG acts indirectly on the complex of motA/EAO82_16135 [motA] + motD/motB.
  EAO82_08170 [cheR]/EAO82_00840 [cheR]/EAO82_02310 [cheBR] activates and inhibits EAO82_15120 [mcp] group and EAO82_15575 [aer] by methylation.
  EAO82_16150 [cheZ] inhibits cheY by dephosphorylation.
  fliN inhibits cheY by dephosphorylation.

Genes
  EAO82_15120: methyl-accepting chemotaxis protein [K03406]
  EAO82_16015: methyl-accepting chemotaxis protein [K03406]
  EAO82_16285: methyl-accepting chemotaxis protein [K03406]
  EAO82_16290: methyl-accepting chemotaxis protein [K03406]
  EAO82_16995: methyl-accepting chemotaxis protein [K03406]
  EAO82_06780: methyl-accepting chemotaxis protein [K03406]
  EAO82_09150: methyl-accepting chemotaxis protein [K03406]
  EAO82_09460: methyl-accepting chemotaxis protein [K03406]
  EAO82_09615: methyl-accepting chemotaxis protein [K03406]
  EAO82_09805: methyl-accepting chemotaxis protein [K03406]
  EAO82_09890: methyl-accepting chemotaxis protein [K03406]
  EAO82_11170: methyl-accepting chemotaxis protein [K03406]
  EAO82_12355: methyl-accepting chemotaxis protein [K03406]
  EAO82_00865: methyl-accepting chemotaxis protein [K03406]
  EAO82_01710: methyl-accepting chemotaxis protein [K03406]
  EAO82_01830: PAS domain S-box protein [K03406]
  EAO82_15575: PAS domain S-box protein [K03776]
  EAO82_16145: chemotaxis protein CheA [K03407; EC 2.7.13.3]
  EAO82_16115: chemotaxis protein CheW [K03408]
  EAO82_16120: chemotaxis protein CheW [K03408]
  cheY (EAO82_16155): chemotaxis protein CheY [K03413]
  EAO82_16150: protein phosphatase CheZ [K03414]
  EAO82_16140: chemotaxis response regulator protein-glutamate methylesterase [K03412; EC 3.1.1.61, 3.5.1.44]
  EAO82_00835: chemotaxis protein CheB [K03412; EC 3.1.1.61, 3.5.1.44]
  EAO82_02310: PAS domain S-box protein [K13924; EC 2.1.1.80, 3.1.1.61]
  EAO82_14210: chemotaxis protein CheV [K03415]
  EAO82_08165: chemotaxis signal transduction protein CheV [K03415]
  EAO82_08170: protein-glutamate O-methyltransferase CheR [K00575; EC 2.1.1.80]
  EAO82_00840: protein-glutamate O-methyltransferase CheR [K00575; EC 2.1.1.80]
  fliG (EAO82_16735): flagellar motor switch protein FliG [K02410]
  fliM (EAO82_16690): flagellar motor switch protein FliM [K02416]
  fliN (EAO82_16685): flagellar motor switch protein FliN [K02417]
  EAO82_16135: flagellar motor protein [K02556]
  motA (EAO82_17500): flagellar motor stator protein MotA [K02556]
  motD (EAO82_16130): flagellar motor protein MotD [K02557]
  motB (EAO82_17495): motility protein MotB [K02557]
